A KEGG organism pathway
Organism: Bordetella flabilis (Prokaryotes > Bacteria > Betaproteobacteria > Bordetella)
The steps and any description are KEGG's general ones. This genome's genes are matched to them by orthology.

[Reaction sequence 1]
1) Nicotinate => 6-Hydroxynicotinate. Nicotinate + H2O + 2 Ferricytochrome <=> 6-Hydroxynicotinate + 2 Ferrocytochrome + 2 H+ (R09473, EC 1.17.2.1). Catalysed by nicotinate dehydrogenase subunit A: BAU07_06765, BAU07_07000, BAU07_08025, BAU07_16155; nicotinate dehydrogenase subunit B: BAU07_06770, BAU07_08020, BAU07_16145, BAU07_16160.
2) 6-Hydroxynicotinate => 2,5-Dihydroxypyridine. 6-Hydroxynicotinate + NADH + Oxygen + H+ <=> 2,5-Dihydroxypyridine + NAD+ + CO2 + H2O (R08764, EC 1.14.13.114). Catalysed by 6-hydroxynicotinate 3-monooxygenase: BAU07_16150.
3) 2,5-Dihydroxypyridine => N-Formylmaleamic acid. 2,5-Dihydroxypyridine + Oxygen <=> N-Formylmaleamic acid (R09125, EC 1.13.11.9). Catalysed by 2,5-dihydroxypyridine 5,6-dioxygenase: BAU07_14190, BAU07_23450, BAU07_25070.
4) N-Formylmaleamic acid => Maleamate. N-Formylmaleamic acid + H2O <=> Maleamate + Formate (R09126, EC 3.5.1.106). Catalysed by N-formylmaleamate deformylase: BAU07_14195, BAU07_23445, BAU07_25065.
5) Maleamate => Maleic acid. Maleic acid + Ammonia <=> Maleamate + H2O (R03540, EC 3.5.1.107). Catalysed by maleamate amidohydrolase: BAU07_14185, BAU07_23490, BAU07_25075.
6) Maleic acid <=> Fumarate (R01087, EC 5.2.1.1). Catalysed by maleate isomerase: BAU07_03715, BAU07_10525, BAU07_14050, BAU07_14200, BAU07_19865, BAU07_25060.

[Reaction sequence 2 (genes listed for only part of it)]
1) L-Aspartate => Iminoaspartate. L-Aspartate + NAD+ <=> Iminoaspartate + NADH + H+ (R07410, EC 1.4.1.21). Catalysed by aspartate dehydrogenase: BAU07_03915, BAU07_23965. Alternatively: L-Aspartate + NADP+ <=> Iminoaspartate + NADPH + H+ (R07407, EC 1.4.1.21). Catalysed by aspartate dehydrogenase: BAU07_03915, BAU07_23965.
2) Iminoaspartate => Quinolinate. Reaction R04292. No gene is listed for this step.
3) Quinolinate => Nicotinate D-ribonucleotide. Nicotinate D-ribonucleotide + Diphosphate + CO2 <=> Quinolinate + 5-Phospho-alpha-D-ribose 1-diphosphate (R03348, EC 2.4.2.19). Catalysed by nicotinate-nucleotide pyrophosphorylase (carboxylating): BAU07_22350.
4) Nicotinate D-ribonucleotide <=> Deamino-NAD+. ATP + Nicotinate D-ribonucleotide <=> Diphosphate + Deamino-NAD+ (R03005, EC 2.7.7.18). Catalysed by nicotinate-nucleotide adenylyltransferase: BAU07_09365.
5) Deamino-NAD+ => NAD+. ATP + Deamino-NAD+ + L-Glutamine + H2O <=> AMP + Diphosphate + NAD+ + L-Glutamate (R00257, EC 6.3.5.1). Catalysed by NAD+ synthase (glutamine-hydrolysing): BAU07_11335.

[Further reactions]
Succinate semialdehyde => Succinate. Succinate semialdehyde + NAD+ + H2O <=> Succinate + NADH + H+ (R00713, EC 1.2.1.16). Catalysed by succinate-semialdehyde dehydrogenase / glutarate-semialdehyde dehydrogenase: BAU07_01950, BAU07_02555, BAU07_12345, gabD (BAU07_14695), gabD (BAU07_20525), BAU07_25640.
Succinate semialdehyde => Succinate. Succinate semialdehyde + NADP+ + H2O <=> Succinate + NADPH + H+ (R00714, EC 1.2.1.16, 1.2.1.79). Catalysed by succinate-semialdehyde dehydrogenase / glutarate-semialdehyde dehydrogenase: BAU07_01950, BAU07_02555, BAU07_12345, gabD, BAU07_25640.
Nicotinate D-ribonucleotide <=> Nicotinate. Nicotinate D-ribonucleotide + Diphosphate + ADP + Orthophosphate <=> Nicotinate + 5-Phospho-alpha-D-ribose 1-diphosphate + ATP + H2O + H+ (R01724, EC 6.3.4.21). Catalysed by nicotinate phosphoribosyltransferase: BAU07_18355.
Nicotinate D-ribonucleotide => Nicotinate D-ribonucleoside. Nicotinate D-ribonucleotide + H2O <=> Nicotinate D-ribonucleoside + Orthophosphate (R03346, EC 3.1.3.5). Catalysed by 5'-nucleotidase: BAU07_01775; 5'/3'-nucleotidase: BAU07_11295.
Deamino-NAD+ => Nicotinate D-ribonucleotide. Deamino-NAD+ + H2O <=> AMP + Nicotinate D-ribonucleotide (R03004, EC 3.6.1.22). Catalysed by NAD+ diphosphatase: BAU07_01510.
NAD+ => Nicotinamide D-ribonucleotide. NAD+ + H2O <=> AMP + Nicotinamide D-ribonucleotide (R00103, EC 3.6.1.22). Catalysed by NAD+ diphosphatase: BAU07_01510.
Nicotinamide D-ribonucleotide <=> NAD+. ATP + Nicotinamide D-ribonucleotide <=> Diphosphate + NAD+ (R00137, EC 2.7.7.18). Catalysed by nicotinate-nucleotide adenylyltransferase: BAU07_09365.
NAD+ => NADP+. ATP + NAD+ <=> ADP + NADP+ (R00104, EC 2.7.1.23). Catalysed by NAD+ kinase: ppnK (BAU07_20430).
NAD+ <=> NADP+. NADPH + NAD+ + H+ <=> NADP+ + NADH + H+ (R13176, EC 7.1.1.1). Catalysed by proton-translocating NAD(P)+ transhydrogenase subunit alpha: BAU07_09500, BAU07_09505; proton-translocating NAD(P)+ transhydrogenase subunit beta: BAU07_09495.
Nicotinamide D-ribonucleotide => Nicotinate D-ribonucleotide. Nicotinamide D-ribonucleotide + H2O <=> Nicotinate D-ribonucleotide + Ammonia (R02322, EC 3.5.1.42). Catalysed by nicotinamide-nucleotide amidase: BAU07_02950, BAU07_08555.
Nicotinamide D-ribonucleotide => Nicotinamide-beta-riboside. Nicotinamide D-ribonucleotide + H2O <=> Nicotinamide-beta-riboside + Orthophosphate (R02323, EC 3.1.3.5). Catalysed by 5'-nucleotidase: BAU07_01775; 5'/3'-nucleotidase: BAU07_11295.

[Compounds on the reference map, across all species]
NAD+; NADP+; Pyruvate; Succinate; L-Aspartate; Glycerone phosphate; Fumarate; Nicotinamide; Propanoate; Succinate semialdehyde; Nicotinate; 4-Aminobutanoate; Nicotinamide D-ribonucleotide; Nicotine; Deamino-NAD+; 2,3-Dimethylmaleate; 6-Hydroxynicotinate; (S)-6-Hydroxynicotine; 2,5-Dihydroxypyridine; Nicotinate D-ribonucleotide; 6-Hydroxypseudooxynicotine; Maleic acid; Maleamate; Methylitaconate; 1-Methylnicotinamide; 2-Methyleneglutarate; (R)-6-Hydroxynicotine; 2,6-Dihydroxypyridine; Nicotinamide-beta-riboside; 2,3,6-Trihydroxypyridine; (2R,3S)-2,3-Dimethylmalate; Quinolinate; 6-Oxo-1,4,5,6-tetrahydronicotinate; Nicotinurate; Iminoaspartate; Nicotinate D-ribonucleoside; N1-Methyl-2-pyridone-5-carboxamide; N1-Methyl-4-pyridone-5-carboxamide; 1-Methylpyrrolinium; 2,6-Dihydroxynicotinate; 2,6-Dihydroxypseudooxynicotine; 4-Methylaminobutyrate; 2,6-Dihydroxy-N-methylmyosmine; Blue pigment; 2-Formylglutarate; (R)-Nicotine; (S)-2-(Hydroxymethyl)glutarate; N-Formylmaleamic acid; 4-Oxo-1-(3-pyridyl)-1-butanone; 3-Succinoylpyridine; 6-Hydroxy-3-succinoylpyridine; Pseudooxynicotine; 3,3'-Bipyridine-2,2',5,5',6,6'-hexol; 5-(N-Methyl-4,5-dihydro-1H-pyrrol-2-yl)pyridin-2-ol; N-Methylmyosmine

The pathway described above: Nicotinate and nicotinamide metabolism - Bordetella flabilis
KEGG pathway bfz00760
Class: Metabolism > Metabolism of cofactors and vitamins

[Modules complete in this genome]
Nicotinate degradation, nicotinate => fumarate (M00622)

[Related pathways]
Citrate cycle (TCA cycle); Alanine, aspartate and glutamate metabolism; Tryptophan metabolism; Pyruvate metabolism; C5-Branched dibasic acid metabolism
